Nicotinate and nicotinamide metabolism - Vreelandella venusta MA-ZP17-13
KEGG pathway hvn00760
Organism: Vreelandella venusta MA-ZP17-13 (Prokaryotes > Bacteria > other Gammaproteobacteria > Vreelandella)
Projected from a reference pathway through KEGG orthologs, so not all of it need apply to this organism.
Class: Metabolism > Metabolism of cofactors and vitamins

## Nicotinate degradation, nicotinate => fumarate (module M00622, complete in this genome)
Step 1: Nicotinate => 6-Hydroxynicotinate. Nicotinate + H2O + 2 Ferricytochrome <=> 6-Hydroxynicotinate + 2 Ferrocytochrome + 2 H+ (R09473, EC 1.17.2.1). Catalysed by nicotinate dehydrogenase subunit A: EI420_01985; nicotinate dehydrogenase subunit B: EI420_01955, EI420_01990.
Step 2: 6-Hydroxynicotinate => 2,5-Dihydroxypyridine. 6-Hydroxynicotinate + NADH + Oxygen + H+ <=> 2,5-Dihydroxypyridine + NAD+ + CO2 + H2O (R08764, EC 1.14.13.114). Catalysed by 6-hydroxynicotinate 3-monooxygenase: EI420_01980.
Step 3: 2,5-Dihydroxypyridine => N-Formylmaleamic acid. 2,5-Dihydroxypyridine + Oxygen <=> N-Formylmaleamic acid (R09125, EC 1.13.11.9). Catalysed by 2,5-dihydroxypyridine 5,6-dioxygenase: EI420_02005.
Step 4: N-Formylmaleamic acid => Maleamate. N-Formylmaleamic acid + H2O <=> Maleamate + Formate (R09126, EC 3.5.1.106). Catalysed by N-formylmaleamate deformylase: EI420_01975.
Step 5: Maleamate => Maleic acid. Maleic acid + Ammonia <=> Maleamate + H2O (R03540, EC 3.5.1.107). Catalysed by maleamate amidohydrolase: EI420_01965.
Step 6: Maleic acid <=> Fumarate (R01087, EC 5.2.1.1). Catalysed by maleate isomerase: EI420_01970.

## NAD biosynthesis, aspartate => quinolinate => NAD (module M00115, complete in this genome)
Step 1: L-Aspartate => Iminoaspartate. L-Aspartate + Oxygen <=> Iminoaspartate + Hydrogen peroxide (R00481, EC 1.4.3.16). Catalysed by L-aspartate oxidase: nadB (EI420_06585).
Step 2: Iminoaspartate => Quinolinate. Quinolinate + 2 H2O + Orthophosphate <=> Iminoaspartate + Glycerone phosphate (R04292, EC 2.5.1.72). Catalysed by quinolinate synthase: nadA (EI420_16495).
Step 3: Quinolinate => Nicotinate D-ribonucleotide. Nicotinate D-ribonucleotide + Diphosphate + CO2 <=> Quinolinate + 5-Phospho-alpha-D-ribose 1-diphosphate (R03348, EC 2.4.2.19). Catalysed by nicotinate-nucleotide pyrophosphorylase (carboxylating): EI420_16370.
Step 4: Nicotinate D-ribonucleotide <=> Deamino-NAD+. ATP + Nicotinate D-ribonucleotide <=> Diphosphate + Deamino-NAD+ (R03005, EC 2.7.7.1, 2.7.7.18). Catalysed by nicotinate-nucleotide adenylyltransferase: EI420_08005; bifunctional NMN adenylyltransferase/nudix hydrolase: EI420_09815.
Step 5: Deamino-NAD+ => NAD+. ATP + Deamino-NAD+ + L-Glutamine + H2O <=> AMP + Diphosphate + NAD+ + L-Glutamate (R00257, EC 6.3.5.1). Catalysed by NAD+ synthase (glutamine-hydrolysing): EI420_17110.

## Further reactions
* Succinate semialdehyde => Succinate. Succinate semialdehyde + NAD+ + H2O <=> Succinate + NADH + H+ (R00713, EC 1.2.1.16). Catalysed by succinate-semialdehyde dehydrogenase / glutarate-semialdehyde dehydrogenase: EI420_10305, EI420_12745, EI420_15090, EI420_17740.
* Succinate semialdehyde => Succinate. Succinate semialdehyde + NADP+ + H2O <=> Succinate + NADPH + H+ (R00714, EC 1.2.1.16, 1.2.1.79). Catalysed by succinate-semialdehyde dehydrogenase / glutarate-semialdehyde dehydrogenase: EI420_10305, EI420_12745, EI420_15090, EI420_17740.
* Nicotinate D-ribonucleotide <=> Nicotinate. Nicotinate D-ribonucleotide + Diphosphate + ADP + Orthophosphate <=> Nicotinate + 5-Phospho-alpha-D-ribose 1-diphosphate + ATP + H2O + H+ (R01724, EC 6.3.4.21). Catalysed by nicotinate phosphoribosyltransferase: pncB (EI420_14435).
* Nicotinate D-ribonucleotide => Nicotinate D-ribonucleoside. Nicotinate D-ribonucleotide + H2O <=> Nicotinate D-ribonucleoside + Orthophosphate (R03346, EC 3.1.3.5). Catalysed by 5'/3'-nucleotidase: surE (EI420_15645).
* Nicotinate D-ribonucleoside <=> Nicotinate. Nicotinate D-ribonucleoside + Orthophosphate <=> Nicotinate + alpha-D-Ribose 1-phosphate + H+ (R02295, EC 2.4.2.1). Catalysed by purine-nucleoside phosphorylase: deoD (EI420_04535).
* Deamino-NAD+ => Nicotinate D-ribonucleotide. Deamino-NAD+ + H2O <=> AMP + Nicotinate D-ribonucleotide (R03004, EC 3.6.1.22, 3.6.1.9). Catalysed by NAD+ diphosphatase: EI420_09125; nucleoside triphosphate diphosphatase: EI420_11555.
* NAD+ => Nicotinamide D-ribonucleotide. NAD+ + H2O <=> AMP + Nicotinamide D-ribonucleotide (R00103, EC 3.6.1.22, 3.6.1.9). Catalysed by NAD+ diphosphatase: EI420_09125; nucleoside triphosphate diphosphatase: EI420_11555.
* Nicotinamide D-ribonucleotide <=> NAD+. ATP + Nicotinamide D-ribonucleotide <=> Diphosphate + NAD+ (R00137, EC 2.7.7.1, 2.7.7.18). Catalysed by nicotinate-nucleotide adenylyltransferase: EI420_08005; bifunctional NMN adenylyltransferase/nudix hydrolase: EI420_09815.
* NAD+ <=> NADP+. NADPH + NAD+ <=> NADP+ + NADH (R00112, EC 1.6.1.1). Catalysed by NAD(P) transhydrogenase: EI420_08140.
* NAD+ => Nicotinamide. NAD+ + Histone N6-acetyl-L-lysine + H2O <=> Nicotinamide + Histone-L-lysine + O-Acetyl-ADP-ribose + H+ (R10633, EC 2.3.1.286). Catalysed by NAD-dependent protein deacetylase/lipoamidase: EI420_02880.
* NAD+ => Nicotinamide. NAD+ + Protein N6-acetyl-L-lysine + H2O <=> Nicotinamide + Protein lysine + O-Acetyl-ADP-ribose + H+ (R10634, EC 2.3.1.286). Catalysed by NAD-dependent protein deacetylase/lipoamidase: EI420_02880.
* NAD+ <=> NADP+. NADPH + NAD+ + H+ <=> NADP+ + NADH + H+ (R13176, EC 7.1.1.1). Catalysed by proton-translocating NAD(P)+ transhydrogenase subunit alpha: EI420_18125; proton-translocating NAD(P)+ transhydrogenase subunit beta: EI420_18120.
* Nicotinamide D-ribonucleotide => Nicotinate D-ribonucleotide. Nicotinamide D-ribonucleotide + H2O <=> Nicotinate D-ribonucleotide + Ammonia (R02322, EC 3.5.1.42). Catalysed by nicotinamide-nucleotide amidase: EI420_03500.
* Nicotinamide D-ribonucleotide => Nicotinamide-beta-riboside. Nicotinamide D-ribonucleotide + H2O <=> Nicotinamide-beta-riboside + Orthophosphate (R02323, EC 3.1.3.5). Catalysed by 5'/3'-nucleotidase: surE.
* Nicotinamide-beta-riboside <=> Nicotinamide. Nicotinamide-beta-riboside + Orthophosphate <=> Nicotinamide + alpha-D-Ribose 1-phosphate (R02294, EC 2.4.2.1). Catalysed by purine-nucleoside phosphorylase: deoD.

## Modules complete in this genome
* NAD biosynthesis, aspartate => quinolinate => NAD (M00115)
* Nicotinate degradation, nicotinate => fumarate (M00622)
